S-adenosyl-L-methionine biosynthesis in Triticum aestivum

Class: Amino-acid biosynthesis. Proteins placed by automatic annotation (unreviewed entries).

Sub-pathway: S-adenosyl-L-methionine from L-methionine
Step 1 of 1: methionine adenosyltransferase (EC 2.5.1.6). Genes: LOC100146080 (W5GBW4), TraesCS3B02G228500 (A0A077RWS5), LOC123145026 (A0A1D6B308), LOC123048309 (A0A3B6D5B9), LOC123061198 (A0A3B6EFT9), LOC123078269 (A0A3B6GVN2), LOC123137700 (A0A3B6NQ80), TraesCS6B02G276800 (A0A3B6PLR8), LOC123145027 (A0A3B6QIZ3)
  L-methionine + ATP + H2O = S-adenosyl-L-methionine + phosphate + diphosphate [RHEA:21080]
